Selenocysteinyl-tRNA(Sec) biosynthesis in Neogale vison

Class: Aminoacyl-tRNA biosynthesis. Proteins placed by automatic annotation (unreviewed entries).

Sub-pathway: L-seryl-tRNA(Sec) from L-serine and tRNA(Sec)
Step 1 of 1: serine--tRNA ligase (EC 6.1.1.11). Genes: SYSM (U6DWQ7), SARS2 (A0A8C7ARC3), SARS1 (A0A8C7EXU6)
  tRNA(Sec) + L-serine + ATP = L-seryl-tRNA(Sec) + AMP + diphosphate + H(+) [RHEA:42580]
  tRNA(Ser) + L-serine + ATP = L-seryl-tRNA(Ser) + AMP + diphosphate + H(+) [RHEA:12292]

Sub-pathway: selenocysteinyl-tRNA(Sec) from L-seryl-tRNA(Sec) (archaeal/eukaryal route)
Step 2 of 2: O-phospho-L-seryl-tRNA(Sec):L-selenocysteinyl-tRNA synthase (EC 2.9.1.2). Genes: SPCS (U6DEK1), SEPSECS (A0A8C7B0J7)
  O-phospho-L-seryl-tRNA(Sec) + selenophosphate + H2O = L-selenocysteinyl-tRNA(Sec) + 2 phosphate [RHEA:25041]

Not placed at a step:
Other members. Genes: SYSC (U6DA28), SARS2 (A0A8C7AZ32)
